Malonyl-CoA biosynthesis in Paraburkholderia franconis

Class: Lipid metabolism. Proteins placed by automatic annotation (unreviewed entries).

Sub-pathway: malonyl-CoA from acetyl-CoA
Step 1 of 1: biotin carboxylase (EC 6.3.4.14). Genes: accC (GCT13_03135, A0A7X1N5W6)
  N(6)-biotinyl-L-lysyl-[protein] + hydrogencarbonate + ATP = N(6)-carboxybiotinyl-L-lysyl-[protein] + ADP + phosphate + H(+) [RHEA:13501]
Step 1 of 1: acetyl-CoA carboxytransferase (EC 2.1.3.15). Genes: accA (GCT13_10240, A0A7X1N8F8), accD (GCT13_13800, A0A7X1TG33)
  N(6)-carboxybiotinyl-L-lysyl-[protein] + acetyl-CoA = N(6)-biotinyl-L-lysyl-[protein] + malonyl-CoA [RHEA:54728]
